Fatty acid biosynthesis in Paenirhizobium selenitireducens ATCC BAA-1503

Class: Lipid metabolism. Proteins placed by automatic annotation (unreviewed entries).

Member: enoyl-[acyl-carrier-protein] reductase (NADH) (EC 1.3.1.9). Genes: RHIZ70_1573 (A0A376ADJ4), RHIZ70_4063 (A0A376AKK4)
  a 2,3-saturated acyl-[ACP] + NAD(+) = a (2E)-enoyl-[ACP] + NADH + H(+) [RHEA:10240]
Member: beta-ketoacyl-[acyl-carrier-protein] synthase III (EC 2.3.1.180). Genes: fabH (RHIZ70_3957, A0A376AKD3)
  malonyl-[ACP] + acetyl-CoA + H(+) = 3-oxobutanoyl-[ACP] + CO2 + CoA [RHEA:12080]
Member: 3-hydroxyacyl-[acyl-carrier-protein] dehydratase (EC 4.2.1.59); trans-2-decenoyl-[acyl-carrier-protein] isomerase (EC 5.3.3.14). Genes: fabA (RHIZ70_1575, A0A376ADX9)
  a (3R)-hydroxyacyl-[ACP] = a (2E)-enoyl-[ACP] + H2O [RHEA:13097]
  (3R)-hydroxydecanoyl-[ACP] = (2E)-decenoyl-[ACP] + H2O [RHEA:41860]
  (2E)-decenoyl-[ACP] = (3Z)-decenoyl-[ACP] [RHEA:23568]
Member: 3-oxoacyl-[acyl-carrier-protein] reductase (EC 1.1.1.100). Genes: RHIZ70_3871 (A0A376ALA0)
  a (3R)-hydroxyacyl-[ACP] + NADP(+) = a 3-oxoacyl-[ACP] + NADPH + H(+) [RHEA:17397]
Member: beta-ketoacyl-[acyl-carrier-protein] synthase I (EC 2.3.1.41); beta-ketoacyl-[acyl-carrier-protein] synthase II (EC 2.3.1.179). Genes: RHIZ70_3873 (A0A376AK24)
  a fatty acyl-[ACP] + malonyl-[ACP] + H(+) = a 3-oxoacyl-[ACP] + holo-[ACP] + CO2 [RHEA:22836]
  (9Z)-hexadecenoyl-[ACP] + malonyl-[ACP] + H(+) = 3-oxo-(11Z)-octadecenoyl-[ACP] + holo-[ACP] + CO2 [RHEA:55040]
Other members. Genes: RHIZ70_352 (A0A376AA35), RHIZ70_581 (A0A376ABN2), RHIZ70_1241 (A0A376ADJ8), acpP (RHIZ70_3872, A0A376AK66)
